Sphingolipid metabolism - Salmonella bongori NCTC 12419
KEGG pathway sbg00600
Organism: Salmonella bongori NCTC 12419 (Prokaryotes > Bacteria > Enterobacteria > Salmonella)
Genes are placed on KEGG's reference pathway by orthology. The organism may not use every step.
Class: Metabolism > Lipid metabolism

## Reactions
  Digalactosylceramide => Galactosylceramide. Digalactosylceramide + H2O <=> Galactosylceramide + D-Galactose (R04019, EC 3.2.1.22). Catalysed by alpha-galactosidase: melA (SBG_3739).
  Sulfatide => Galactosylceramide. Sulfatide + H2O <=> Galactosylceramide + Sulfate (R04856, EC 3.1.6.1). Catalysed by arylsulfatase: SBG_0035.
  Lactosylceramide => Glucosylceramide. Lactosylceramide + H2O <=> Glucosylceramide + D-Galactose (R03355, EC 3.2.1.23). Catalysed by beta-galactosidase: lacZ (SBG_0324).
  alpha-D-Galactosyl-(1->4)-beta-D-galactosyl-(1->4)-beta-D-glucosyl-(1<->1)-ceramide => Lactosylceramide. alpha-D-Galactosyl-(1->4)-beta-D-galactosyl-(1->4)-beta-D-glucosyl-(1<->1)-ceramide + H2O <=> D-Galactose + Lactosylceramide (R03618, EC 3.2.1.22). Catalysed by alpha-galactosidase: melA.
